AGORA2 Eggerthella lenta CC75D52: Glycerophospholipid metabolism (part 2 of 2)
Organism: Eggerthella lenta CC75D52
149 reactions and 48 genes.

- 1-isohexadecanoyl-sn-glycerol 3-phosphate (14-methyl-pentadecanoyl, iso-C16) + fa6coa,Iso-C16:0 CoA Isohexadecanoyl-CoA -> CoA + H+ + 1,2-diisohexadecanoyl-sn-glycerol 3-phosphate (14-methyl-pentadecanoyl, iso-C16) in the cytosol. isohexadecanoyl-1-acylglycerol-3-phosphate O-acyltransferase (EC 2.3.1.51), encoded by Eggerthella_lenta_CC75D52.CDS.646_CDS or Eggerthella_lenta_CC75D52.CDS.646.
- CTP + H+ + 1,2-diisohexadecanoyl-sn-glycerol 3-phosphate (14-methyl-pentadecanoyl, iso-C16) -> CDP-1,2-diisohexadecanoylglycerol (14-methyl-pentadecanoyl, iso-C16) + Diphosphate in the cytosol. isohexadecanoyl-phosphatidate cytidylyltransferase (EC 2.7.7.41), encoded by Eggerthella_lenta_CC75D52.CDS.148_CDS or Eggerthella_lenta_CC75D52.CDS.148.
- CDP-1,2-diisohexadecanoylglycerol (14-methyl-pentadecanoyl, iso-C16) + Glycerol 3-phosphate -> CMP + H+ + Phosphatidylglycerophosphate (14-methylpentadecanoyl, iso-C16) in the cytosol. isohexadecanoyl-CDPdiacylglycerolsn-glycerol-3-phosphate 3-phosphatidyltransferase (EC 2.7.8.5), encoded by Eggerthella_lenta_CC75D52.CDS.922 or Eggerthella_lenta_CC75D52.CDS.872 or Eggerthella_lenta_CC75D52.CDS.922_CDS or Eggerthella_lenta_CC75D52.CDS.872_CDS.
- Glycerol 3-phosphate + fa11coa, Iso-C17:0 CoA Isoheptadecanoyl-CoA -> 1-isoheptadecanoyl-sn-glycerol 3-phosphate (15-methyl-hexadecanoyl, iso-C17) + CoA in the cytosol. isoheptadecanoyl-glycerol-3-phosphate O-acyltransferase (EC 2.3.1.15), encoded by (Eggerthella_lenta_CC75D52.CDS.650_CDS or Eggerthella_lenta_CC75D52.CDS.650) and (Eggerthella_lenta_CC75D52.CDS.676 or Eggerthella_lenta_CC75D52.CDS.676_CDS).
- 1-isoheptadecanoyl-sn-glycerol 3-phosphate (15-methyl-hexadecanoyl, iso-C17) + fa11coa, Iso-C17:0 CoA Isoheptadecanoyl-CoA -> CoA + 1,2-diisoheptadecanoyl-sn-glycerol 3-phosphate (15-methyl-hexadecanoyl, iso-C17) in the cytosol. isoheptadecanoyl-1-acylglycerol-3-phosphate O-acyltransferase (EC 2.3.1.51), encoded by Eggerthella_lenta_CC75D52.CDS.646_CDS or Eggerthella_lenta_CC75D52.CDS.646.
- CTP + H+ + 1,2-diisoheptadecanoyl-sn-glycerol 3-phosphate (15-methyl-hexadecanoyl, iso-C17) -> CDP-1,2-diisoheptadecanoylglycerol (15-methyl-hexadecanoyl, iso-C17) + Diphosphate in the cytosol. isoheptadecanoyl-phosphatidate cytidylyltransferase (EC 2.7.7.41), encoded by Eggerthella_lenta_CC75D52.CDS.148 or Eggerthella_lenta_CC75D52.CDS.148_CDS.
- CDP-1,2-diisoheptadecanoylglycerol (15-methyl-hexadecanoyl, iso-C17) + Glycerol 3-phosphate -> CMP + H+ + Phosphatidylglycerophosphate (15-methyl-hexadecanoyl, iso-C17) in the cytosol. isoheptadecanoyl-CDPdiacylglycerolsn-glycerol-3-phosphate 3-phosphatidyltransferase (EC 2.7.8.5), encoded by Eggerthella_lenta_CC75D52.CDS.872_CDS or Eggerthella_lenta_CC75D52.CDS.922_CDS or Eggerthella_lenta_CC75D52.CDS.872 or Eggerthella_lenta_CC75D52.CDS.922.
- H2O + Phosphatidylglycerophosphate (15-methyl-hexadecanoyl, iso-C17) -> Phosphatidylglycerol (15-methyl-hexadecanoyl, iso-C17) + phosphate in the cytosol. isoheptadecanoyl-Phosphatidylglycerophosphate phosphohydrolase (EC 3.1.3.27), no gene assigned.
- CDP-1,2-diisoheptadecanoylglycerol (15-methyl-hexadecanoyl, iso-C17) + L-serine -> CMP + H+ + Phosphatidylserine (15-methyl-hexadecanoyl, iso-C17) in the cytosol. isoheptadecanoyl-CDPdiacylglycerol-serine O-phosphatidyltransferase (EC 2.7.8.8), no gene assigned.
- H+ + Phosphatidylserine (15-methyl-hexadecanoyl, iso-C17) -> CO2 + Phosphatidylethanolamine (15-methyl-hexadecanoyl, iso-C17) in the cytosol. isoheptadecanoyl-phosphatidylserine decarboxylase (EC 4.1.1.65), no gene assigned.
- CTP + Glycerol 3-phosphate + H+ -> CDPglycerol + Diphosphate in the cytosol. glycerol-3-phosphate cytidylyltransferase (EC 2.7.7.39), no gene assigned.
- Glycerol 3-phosphate + NAD+ <-> Dihydroxyacetone phosphate + H+ + NADH in the cytosol. Glycerol-3-Phosphate Dehydrogenase (NAD) (EC 1.1.1.94), encoded by (Eggerthella_lenta_CC75D52.CDS.651_CDS or Eggerthella_lenta_CC75D52.CDS.651) or (Eggerthella_lenta_CC75D52.CDS.651_CDS or Eggerthella_lenta_CC75D52.CDS.651).
- Acyl coenzyme A + Dihydroxyacetone phosphate <-> 1-acylglycerone 3-phosphate(2-) + CoA + H+ in the cytosol. Acyl-CoA:glycerone-phosphate O-acyltransferase, encoded by Eggerthella_lenta_CC75D52.CDS.2627_CDS or Eggerthella_lenta_CC75D52.CDS.2627.
- Glycerol 3-phosphate + NADP+ -> Dihydroxyacetone phosphate + H+ + NADPH in the cytosol. glycerol-3-phosphate dehydrogenase (NADP) (EC 1.1.1.94), encoded by (Eggerthella_lenta_CC75D52.CDS.651 or Eggerthella_lenta_CC75D52.CDS.651_CDS) or (Eggerthella_lenta_CC75D52.CDS.651 or Eggerthella_lenta_CC75D52.CDS.651_CDS).
- CDP-1,2-dioctadecanoylglycerol + L-serine -> CMP + H+ + phosphatidylserine (dioctadecanoyl, n-C18:0) in the cytosol. Phosphatidylserine syntase (n-C18:0) (EC 2.7.8.8), no gene assigned.
- H+ + phosphatidylserine (dioctadecanoyl, n-C18:0) -> CO2 + phosphatidylethanolamine (dioctadecanoyl, n-C18:0) in the cytosol. Phosphatidylserine decarboxylase (n-C18:0) (EC 4.1.1.65), no gene assigned.
- 1,2-Diacyl-sn-glycerol (didodecanoyl, n-C12:0) + ATP -> ADP + H+ + 1,2-didodecanoyl-sn-glycerol 3-phosphate in the cytosol. diacylglycerol kinase (n-C12:0) (EC 2.7.1.107), encoded by Eggerthella_lenta_CC75D52.CDS.940_CDS or Eggerthella_lenta_CC75D52.CDS.940.
- 1,2-Diacyl-sn-glycerol (ditetradecanoyl, n-C14:0) + ATP -> ADP + H+ + 1,2-ditetradecanoyl-sn-glycerol 3-phosphate in the cytosol. diacylglycerol kinase (n-C14:0) (EC 2.7.1.107), encoded by Eggerthella_lenta_CC75D52.CDS.940_CDS or Eggerthella_lenta_CC75D52.CDS.940.
- 1,2-Diacyl-sn-glycerol (ditetradec-7-enoyl, n-C14:1) + ATP -> ADP + H+ + 1,2-ditetradec-7-enoyl-sn-glycerol 3-phosphate in the cytosol. diacylglycerol kinase (n-C14:1) (EC 2.7.1.107), encoded by Eggerthella_lenta_CC75D52.CDS.940_CDS or Eggerthella_lenta_CC75D52.CDS.940.
- 1,2-Diacyl-sn-glycerol (dihexadecanoyl, n-C16:0) + ATP -> ADP + H+ + 1,2-dihexadecanoyl-sn-glycerol 3-phosphate in the cytosol. diacylglycerol kinase (n-C16:0) (EC 2.7.1.107), encoded by Eggerthella_lenta_CC75D52.CDS.940_CDS or Eggerthella_lenta_CC75D52.CDS.940.
- 1,2-Diacyl-sn-glycerol (dihexadec-9-enoyl, n-C16:1) + ATP -> ADP + H+ + 1,2-dihexadec-9-enoyl-sn-glycerol 3-phosphate in the cytosol. diacylglycerol kinase (n-C16:1) (EC 2.7.1.107), encoded by Eggerthella_lenta_CC75D52.CDS.940 or Eggerthella_lenta_CC75D52.CDS.940_CDS.
- 1,2-Diacyl-sn-glycerol (dioctadecanoyl, n-C18:0) + ATP -> ADP + H+ + 1,2-dioctadecanoyl-sn-glycerol 3-phosphate in the cytosol. diacylglycerol kinase (n-C18:0) (EC 2.7.1.107), encoded by Eggerthella_lenta_CC75D52.CDS.940 or Eggerthella_lenta_CC75D52.CDS.940_CDS.
- 1,2-Diacyl-sn-glycerol (dioctadec-11-enoyl, n-C18:1) + ATP -> ADP + H+ + 1,2-dioctadec-11-enoyl-sn-glycerol 3-phosphate in the cytosol. diacylglycerol kinase (n-C18:1) (EC 2.7.1.107), encoded by Eggerthella_lenta_CC75D52.CDS.940 or Eggerthella_lenta_CC75D52.CDS.940_CDS.
- ATP + glycerone -> ADP + Dihydroxyacetone phosphate + H+ in the cytosol. dihydroxyacetone kinase (EC 2.7.1.29), encoded by (Eggerthella_lenta_CC75D52.CDS.2141_CDS or Eggerthella_lenta_CC75D52.CDS.2141) or (Eggerthella_lenta_CC75D52.CDS.2140_CDS or Eggerthella_lenta_CC75D52.CDS.2140) or (Eggerthella_lenta_CC75D52.CDS.2101_CDS or Eggerthella_lenta_CC75D52.CDS.2101).
- (2-Aminoethyl)phosphonate + CTP + H+ -> CMP-2-aminoethylphosphonate + Diphosphate in the cytosol. Ethanolamine-Phosphate Cytidylyltransferase (EC 2.7.7.14), encoded by Eggerthella_lenta_CC75D52.CDS.2086 or Eggerthella_lenta_CC75D52.CDS.2086_CDS.
- sn-Glycero-3-phosphocholine + H2O -> Choline + Glycerol 3-phosphate + H+ in the cytosol. Glycerophosphodiester Phosphodiesterase (Glycerophosphocholine) (EC 3.1.4.2, 3.1.4.46), encoded by Eggerthella_lenta_CC75D52.CDS.1128 or Eggerthella_lenta_CC75D52.CDS.1128_CDS.
- Choline + NADP+ <-> betaine aldehyde + H+ + NADPH in the cytosol. Choline dehydrogenase (NADP), encoded by Eggerthella_lenta_CC75D52.CDS.136 or Eggerthella_lenta_CC75D52.CDS.136_CDS.
- 1,2-Dianteisoheptadecanoyl-sn-glycerol + ATP -> ADP + H+ + 1,2-dianteisoheptadecanoyl-sn-glycerol 3-phosphate (14-methyl-hexadecanoyl, anteiso-C17) in the cytosol. anteisoheptadecanoyl-Diacylglycerol kinase (EC 2.7.1.107), encoded by Eggerthella_lenta_CC75D52.CDS.940 or Eggerthella_lenta_CC75D52.CDS.940_CDS.
- 1,2-Dianteisopentadecanoyl-sn-glycerol + ATP -> ADP + H+ + 1,2-dianteisopentadecanoyl-sn-glycerol 3-phosphate (12-methyl-tetradecanoyl, anteiso-C15) in the cytosol. anteisopentadecanoyl-Diacylglycerol kinase (EC 2.7.1.107), encoded by Eggerthella_lenta_CC75D52.CDS.940 or Eggerthella_lenta_CC75D52.CDS.940_CDS.
- 1,2-Diisoheptadecanoyl-sn-glycerol + ATP -> ADP + H+ + 1,2-diisoheptadecanoyl-sn-glycerol 3-phosphate (15-methyl-hexadecanoyl, iso-C17) in the cytosol. isoheptadecanoyl-Diacylglycerol kinase (EC 2.7.1.107), encoded by Eggerthella_lenta_CC75D52.CDS.940 or Eggerthella_lenta_CC75D52.CDS.940_CDS.
- 1,2-Diisohexadecanoyl-sn-glycerol + ATP -> ADP + H+ + 1,2-diisohexadecanoyl-sn-glycerol 3-phosphate (14-methyl-pentadecanoyl, iso-C16) in the cytosol. isohexadecanoyl-Diacylglycerol kinase (EC 2.7.1.107), encoded by Eggerthella_lenta_CC75D52.CDS.940_CDS or Eggerthella_lenta_CC75D52.CDS.940.
- 1,2-Diisopentadecanoyl-sn-glycerol + ATP -> ADP + H+ + 1,2-diisopentadecanoyl-sn-glycerol 3-phosphate (13-methyl-tetradecanoyl, iso-C15) in the cytosol. isopentadecanoyl-Diacylglycerol kinase (EC 2.7.1.107), encoded by Eggerthella_lenta_CC75D52.CDS.940_CDS or Eggerthella_lenta_CC75D52.CDS.940.
- 1,2-Diisotetradecanoyl-sn-glycerol + ATP -> ADP + H+ + 1,2-diisotetradecanoyl-sn-glycerol 3-phosphate (12-methyl-tridecanoyl, iso-C14) in the cytosol. isotetradecanoyl-Diacylglycerol kinase (EC 2.7.1.107), encoded by Eggerthella_lenta_CC75D52.CDS.940 or Eggerthella_lenta_CC75D52.CDS.940_CDS.
- 2-Acyl-Sn-Glycero-3-Phosphocholine <-> lysophosphatidylcholine in the cytosol. Lysolecithin 2,3-acylmutase, encoded by Eggerthella_lenta_CC75D52.CDS.1407 or Eggerthella_lenta_CC75D52.CDS.1407_CDS or Eggerthella_lenta_CC75D52.CDS.1461_CDS or Eggerthella_lenta_CC75D52.CDS.1461.
- 1-Acyl-sn-glycero-3-phosphoethanolamine (n-C12:0) + H2O -> laurate + sn-Glycero-3-phosphoethanolamine + H+ in the cytosol. Lysophospholipase L1 (2-acylglycerophosphoethanolamine, n-C12:0) (EC 3.1.1.5), encoded by Eggerthella_lenta_CC75D52.CDS.479_CDS or Eggerthella_lenta_CC75D52.CDS.479 or Eggerthella_lenta_CC75D52.CDS.3120 or Eggerthella_lenta_CC75D52.CDS.3120_CDS.
- sn-Glycero-3-phosphoethanolamine + H2O -> Ethanolamine + Glycerol 3-phosphate + H+ in the cytosol. Glycerophosphodiester phosphodiesterase (Glycerophosphoethanolamine) (EC 3.1.4.46), encoded by Eggerthella_lenta_CC75D52.CDS.1128_CDS or Eggerthella_lenta_CC75D52.CDS.1128.
- 1-Acyl-sn-glycero-3-phosphoethanolamine (n-C14:0) + H2O -> sn-Glycero-3-phosphoethanolamine + H+ + tetradecanoate (n-C14:0) in the cytosol. Lysophospholipase L1 (2-acylglycerophosphoethanolamine, n-C14:0) (EC 3.1.1.5), encoded by Eggerthella_lenta_CC75D52.CDS.479 or Eggerthella_lenta_CC75D52.CDS.3120_CDS or Eggerthella_lenta_CC75D52.CDS.3120 or Eggerthella_lenta_CC75D52.CDS.479_CDS.
- 1-Acyl-sn-glycero-3-phosphoethanolamine (n-C14:1) + H2O -> sn-Glycero-3-phosphoethanolamine + H+ + tetradecenoate (n-C14:1) in the cytosol. Lysophospholipase L1 (2-acylglycerophosphoethanolamine, n-C14:1) (EC 3.1.1.5), encoded by Eggerthella_lenta_CC75D52.CDS.479 or Eggerthella_lenta_CC75D52.CDS.3120 or Eggerthella_lenta_CC75D52.CDS.3120_CDS or Eggerthella_lenta_CC75D52.CDS.479_CDS.
- 1-Acyl-sn-glycero-3-phosphoethanolamine (n-C16:0) + H2O -> sn-Glycero-3-phosphoethanolamine + H+ + Hexadecanoate (n-C16:0) in the cytosol. Lysophospholipase L1 (2-acylglycerophosphoethanolamine, n-C16:0) (EC 3.1.1.5), encoded by Eggerthella_lenta_CC75D52.CDS.3120 or Eggerthella_lenta_CC75D52.CDS.3120_CDS or Eggerthella_lenta_CC75D52.CDS.479 or Eggerthella_lenta_CC75D52.CDS.479_CDS.
- 1-Acyl-sn-glycero-3-phosphoethanolamine (n-C16:1) + H2O -> sn-Glycero-3-phosphoethanolamine + H+ + Hexadecenoate (n-C16:1) in the cytosol. Lysophospholipase L1 (2-acylglycerophosphoethanolamine, n-C16:1) (EC 3.1.1.5), encoded by Eggerthella_lenta_CC75D52.CDS.479_CDS or Eggerthella_lenta_CC75D52.CDS.3120_CDS or Eggerthella_lenta_CC75D52.CDS.3120 or Eggerthella_lenta_CC75D52.CDS.479.
- 1-Acyl-sn-glycero-3-phosphoethanolamine (n-C18:0) + H2O -> sn-Glycero-3-phosphoethanolamine + H+ + octadecanoate (n-C18:0) in the cytosol. Lysophospholipase L1 (2-acylglycerophosphoethanolamine, n-C18:0) (EC 3.1.1.5), encoded by Eggerthella_lenta_CC75D52.CDS.479_CDS or Eggerthella_lenta_CC75D52.CDS.3120_CDS or Eggerthella_lenta_CC75D52.CDS.3120 or Eggerthella_lenta_CC75D52.CDS.479.
- 1-Acyl-sn-glycero-3-phosphoethanolamine (n-C18:1) + H2O -> sn-Glycero-3-phosphoethanolamine + H+ + octadecenoate (n-C18:1) in the cytosol. Lysophospholipase L1 (2-acylglycerophosphoethanolamine, n-C18:1) (EC 3.1.1.5), encoded by Eggerthella_lenta_CC75D52.CDS.479 or Eggerthella_lenta_CC75D52.CDS.3120 or Eggerthella_lenta_CC75D52.CDS.3120_CDS or Eggerthella_lenta_CC75D52.CDS.479_CDS.
- 1-Acyl-sn-glycero-3-phosphoglycerol (n-C12:0) + H2O -> laurate + Glycerophosphoglycerol + H+ in the cytosol. Lysophospholipase L1 (2-acylglycerophosphoglycerol, n-C12:0) (EC 3.1.1.5), encoded by Eggerthella_lenta_CC75D52.CDS.479_CDS or Eggerthella_lenta_CC75D52.CDS.3120 or Eggerthella_lenta_CC75D52.CDS.3120_CDS or Eggerthella_lenta_CC75D52.CDS.479.
- Glycerophosphoglycerol + H2O -> Glycerol 3-phosphate + Glycerol + H+ in the cytosol. Glycerophosphodiester phosphodiesterase (Glycerophosphoglycerol) (EC 3.1.4.46), encoded by Eggerthella_lenta_CC75D52.CDS.1128 or Eggerthella_lenta_CC75D52.CDS.1128_CDS.
- 1-Acyl-sn-glycero-3-phosphoglycerol (n-C14:0) + H2O -> Glycerophosphoglycerol + H+ + tetradecanoate (n-C14:0) in the cytosol. Lysophospholipase L1 (2-acylglycerophosphoglycerol, n-C14:0) (EC 3.1.1.5), encoded by Eggerthella_lenta_CC75D52.CDS.479 or Eggerthella_lenta_CC75D52.CDS.3120_CDS or Eggerthella_lenta_CC75D52.CDS.3120 or Eggerthella_lenta_CC75D52.CDS.479_CDS.
- 1-Acyl-sn-glycero-3-phosphoglycerol (n-C14:1) + H2O -> Glycerophosphoglycerol + H+ + tetradecenoate (n-C14:1) in the cytosol. Lysophospholipase L1 (2-acylglycerophosphoglycerol, n-C14:1) (EC 3.1.1.5), encoded by Eggerthella_lenta_CC75D52.CDS.3120_CDS or Eggerthella_lenta_CC75D52.CDS.3120 or Eggerthella_lenta_CC75D52.CDS.479 or Eggerthella_lenta_CC75D52.CDS.479_CDS.
- 1-Acyl-sn-glycero-3-phosphoglycerol (n-C16:0) + H2O -> Glycerophosphoglycerol + H+ + Hexadecanoate (n-C16:0) in the cytosol. Lysophospholipase L1 (2-acylglycerophosphoglycerol, n-C16:0) (EC 3.1.1.5), encoded by Eggerthella_lenta_CC75D52.CDS.479_CDS or Eggerthella_lenta_CC75D52.CDS.479 or Eggerthella_lenta_CC75D52.CDS.3120 or Eggerthella_lenta_CC75D52.CDS.3120_CDS.
- 1-Acyl-sn-glycero-3-phosphoglycerol (n-C16:1) + H2O -> Glycerophosphoglycerol + H+ + Hexadecenoate (n-C16:1) in the cytosol. Lysophospholipase L1 (2-acylglycerophosphoglycerol, n-C16:1) (EC 3.1.1.5), encoded by Eggerthella_lenta_CC75D52.CDS.479_CDS or Eggerthella_lenta_CC75D52.CDS.479 or Eggerthella_lenta_CC75D52.CDS.3120 or Eggerthella_lenta_CC75D52.CDS.3120_CDS.
- 1-Acyl-sn-glycero-3-phosphoglycerol (n-C18:0) + H2O -> Glycerophosphoglycerol + H+ + octadecanoate (n-C18:0) in the cytosol. Lysophospholipase L1 (2-acylglycerophosphoglycerol, n-C18:0) (EC 3.1.1.5), encoded by Eggerthella_lenta_CC75D52.CDS.479_CDS or Eggerthella_lenta_CC75D52.CDS.3120 or Eggerthella_lenta_CC75D52.CDS.3120_CDS or Eggerthella_lenta_CC75D52.CDS.479.
- 1-Acyl-sn-glycero-3-phosphoglycerol (n-C18:1) + H2O -> Glycerophosphoglycerol + H+ + octadecenoate (n-C18:1) in the cytosol. Lysophospholipase L1 (2-acylglycerophosphoglycerol, n-C18:1) (EC 3.1.1.5), encoded by Eggerthella_lenta_CC75D52.CDS.479_CDS or Eggerthella_lenta_CC75D52.CDS.3120 or Eggerthella_lenta_CC75D52.CDS.3120_CDS or Eggerthella_lenta_CC75D52.CDS.479.
- 2-dodecanoyl-sn-glycerol 3-phosphate + H2O -> laurate + Glycerol 3-phosphate + 2 H+ in the cytosol. Lysophospholipase L2 (2-acylglycerophosphotidate, n-C12:0) (EC 3.1.1.5), encoded by Eggerthella_lenta_CC75D52.CDS.3120 or Eggerthella_lenta_CC75D52.CDS.3120_CDS or Eggerthella_lenta_CC75D52.CDS.479 or Eggerthella_lenta_CC75D52.CDS.479_CDS.
- 2-tetradecanoyl-sn-glycerol 3-phosphate + H2O -> Glycerol 3-phosphate + 2 H+ + tetradecanoate (n-C14:0) in the cytosol. Lysophospholipase L2 (2-acylglycerophosphotidate, n-C14:0) (EC 3.1.1.5), encoded by Eggerthella_lenta_CC75D52.CDS.479_CDS or Eggerthella_lenta_CC75D52.CDS.3120 or Eggerthella_lenta_CC75D52.CDS.3120_CDS or Eggerthella_lenta_CC75D52.CDS.479.
- 2-tetradec-7-enoyl-sn-glycerol 3-phosphate + H2O -> Glycerol 3-phosphate + 2 H+ + tetradecenoate (n-C14:1) in the cytosol. Lysophospholipase L2 (2-acylglycerophosphotidate, n-C14:1) (EC 3.1.1.5), encoded by Eggerthella_lenta_CC75D52.CDS.479_CDS or Eggerthella_lenta_CC75D52.CDS.479 or Eggerthella_lenta_CC75D52.CDS.3120 or Eggerthella_lenta_CC75D52.CDS.3120_CDS.
- 2-hexadecanoyl-sn-glycerol 3-phosphate + H2O -> Glycerol 3-phosphate + 2 H+ + Hexadecanoate (n-C16:0) in the cytosol. Lysophospholipase L2 (2-acylglycerophosphotidate, n-C16:0) (EC 3.1.1.5), encoded by Eggerthella_lenta_CC75D52.CDS.479_CDS or Eggerthella_lenta_CC75D52.CDS.479 or Eggerthella_lenta_CC75D52.CDS.3120 or Eggerthella_lenta_CC75D52.CDS.3120_CDS.
- 2-hexadec-9-enoyl-sn-glycerol 3-phosphate + H2O -> Glycerol 3-phosphate + 2 H+ + Hexadecenoate (n-C16:1) in the cytosol. Lysophospholipase L2 (2-acylglycerophosphotidate, n-C16:1) (EC 3.1.1.5), encoded by Eggerthella_lenta_CC75D52.CDS.479_CDS or Eggerthella_lenta_CC75D52.CDS.3120 or Eggerthella_lenta_CC75D52.CDS.3120_CDS or Eggerthella_lenta_CC75D52.CDS.479.
- 2-octadecanoyl-sn-glycerol 3-phosphate + H2O -> Glycerol 3-phosphate + 2 H+ + octadecanoate (n-C18:0) in the cytosol. Lysophospholipase L2 (2-acylglycerophosphotidate, n-C18:0) (EC 3.1.1.5), encoded by Eggerthella_lenta_CC75D52.CDS.479_CDS or Eggerthella_lenta_CC75D52.CDS.3120_CDS or Eggerthella_lenta_CC75D52.CDS.3120 or Eggerthella_lenta_CC75D52.CDS.479.
- 2-octadec-11-enoyl-sn-glycerol 3-phosphate + H2O -> Glycerol 3-phosphate + 2 H+ + octadecenoate (n-C18:1) in the cytosol. Lysophospholipase L2 (2-acylglycerophosphotidate, n-C18:1) (EC 3.1.1.5), encoded by Eggerthella_lenta_CC75D52.CDS.479_CDS or Eggerthella_lenta_CC75D52.CDS.479 or Eggerthella_lenta_CC75D52.CDS.3120 or Eggerthella_lenta_CC75D52.CDS.3120_CDS.
- 2-Acyl-sn-glycero-3-phosphoethanolamine (n-C12:0) + H2O -> laurate + sn-Glycero-3-phosphoethanolamine + H+ in the cytosol. Lysophospholipase L2 (2-acylglycerophosphoethanolamine, n-C12:0) (EC 3.1.1.5), encoded by Eggerthella_lenta_CC75D52.CDS.479_CDS or Eggerthella_lenta_CC75D52.CDS.3120_CDS or Eggerthella_lenta_CC75D52.CDS.3120 or Eggerthella_lenta_CC75D52.CDS.479.
- 2-Acyl-sn-glycero-3-phosphoethanolamine (n-C14:0) + H2O -> sn-Glycero-3-phosphoethanolamine + H+ + tetradecanoate (n-C14:0) in the cytosol. Lysophospholipase L2 (2-acylglycerophosphoethanolamine, n-C14:0) (EC 3.1.1.5), encoded by Eggerthella_lenta_CC75D52.CDS.3120 or Eggerthella_lenta_CC75D52.CDS.3120_CDS or Eggerthella_lenta_CC75D52.CDS.479 or Eggerthella_lenta_CC75D52.CDS.479_CDS.
- 2-Acyl-sn-glycero-3-phosphoethanolamine (n-C14:1) + H2O -> sn-Glycero-3-phosphoethanolamine + H+ + tetradecenoate (n-C14:1) in the cytosol. Lysophospholipase L2 (2-acylglycerophosphoethanolamine, n-C14:1) (EC 3.1.1.5), encoded by Eggerthella_lenta_CC75D52.CDS.479 or Eggerthella_lenta_CC75D52.CDS.3120 or Eggerthella_lenta_CC75D52.CDS.3120_CDS or Eggerthella_lenta_CC75D52.CDS.479_CDS.
- 2-Acyl-sn-glycero-3-phosphoethanolamine (n-C16:0) + H2O -> sn-Glycero-3-phosphoethanolamine + H+ + Hexadecanoate (n-C16:0) in the cytosol. Lysophospholipase L2 (2-acylglycerophosphoethanolamine, n-C16:0) (EC 3.1.1.5), encoded by Eggerthella_lenta_CC75D52.CDS.479 or Eggerthella_lenta_CC75D52.CDS.3120_CDS or Eggerthella_lenta_CC75D52.CDS.3120 or Eggerthella_lenta_CC75D52.CDS.479_CDS.
- 2-Acyl-sn-glycero-3-phosphoethanolamine (n-C16:1) + H2O -> sn-Glycero-3-phosphoethanolamine + H+ + Hexadecenoate (n-C16:1) in the cytosol. Lysophospholipase L2 (2-acylglycerophosphoethanolamine, n-C16:1) (EC 3.1.1.5), encoded by Eggerthella_lenta_CC75D52.CDS.479 or Eggerthella_lenta_CC75D52.CDS.3120_CDS or Eggerthella_lenta_CC75D52.CDS.3120 or Eggerthella_lenta_CC75D52.CDS.479_CDS.
- 2-Acyl-sn-glycero-3-phosphoethanolamine (n-C18:0) + H2O -> sn-Glycero-3-phosphoethanolamine + H+ + octadecanoate (n-C18:0) in the cytosol. Lysophospholipase L2 (2-acylglycerophosphoethanolamine, n-C18:0) (EC 3.1.1.5), encoded by Eggerthella_lenta_CC75D52.CDS.479_CDS or Eggerthella_lenta_CC75D52.CDS.3120_CDS or Eggerthella_lenta_CC75D52.CDS.3120 or Eggerthella_lenta_CC75D52.CDS.479.
- 2-Acyl-sn-glycero-3-phosphoethanolamine (n-C18:1) + H2O -> sn-Glycero-3-phosphoethanolamine + H+ + octadecenoate (n-C18:1) in the cytosol. Lysophospholipase L2 (2-acylglycerophosphoethanolamine, n-C18:1) (EC 3.1.1.5), encoded by Eggerthella_lenta_CC75D52.CDS.479_CDS or Eggerthella_lenta_CC75D52.CDS.3120_CDS or Eggerthella_lenta_CC75D52.CDS.3120 or Eggerthella_lenta_CC75D52.CDS.479.
- 2-Acyl-sn-glycero-3-phosphoglycerol (n-C12:0) + H2O -> laurate + Glycerophosphoglycerol + H+ in the cytosol. Lysophospholipase L2 (2-acylglycerophosphoglycerol, n-C12:0) (EC 3.1.1.5), encoded by Eggerthella_lenta_CC75D52.CDS.479_CDS or Eggerthella_lenta_CC75D52.CDS.3120_CDS or Eggerthella_lenta_CC75D52.CDS.3120 or Eggerthella_lenta_CC75D52.CDS.479.
- 2-Acyl-sn-glycero-3-phosphoglycerol (n-C14:0) + H2O -> Glycerophosphoglycerol + H+ + tetradecanoate (n-C14:0) in the cytosol. Lysophospholipase L2 (2-acylglycerophosphoglycerol, n-C14:0) (EC 3.1.1.5), encoded by Eggerthella_lenta_CC75D52.CDS.3120 or Eggerthella_lenta_CC75D52.CDS.3120_CDS or Eggerthella_lenta_CC75D52.CDS.479 or Eggerthella_lenta_CC75D52.CDS.479_CDS.
- 2-Acyl-sn-glycero-3-phosphoglycerol (n-C14:1) + H2O -> Glycerophosphoglycerol + H+ + tetradecenoate (n-C14:1) in the cytosol. Lysophospholipase L2 (2-acylglycerophosphoglycerol, n-C14:1) (EC 3.1.1.5), encoded by Eggerthella_lenta_CC75D52.CDS.479 or Eggerthella_lenta_CC75D52.CDS.3120 or Eggerthella_lenta_CC75D52.CDS.3120_CDS or Eggerthella_lenta_CC75D52.CDS.479_CDS.
- 2-Acyl-sn-glycero-3-phosphoglycerol (n-C16:0) + H2O -> Glycerophosphoglycerol + H+ + Hexadecanoate (n-C16:0) in the cytosol. Lysophospholipase L2 (2-acylglycerophosphoglycerol, n-C16:0) (EC 3.1.1.5), encoded by Eggerthella_lenta_CC75D52.CDS.479 or Eggerthella_lenta_CC75D52.CDS.3120 or Eggerthella_lenta_CC75D52.CDS.3120_CDS or Eggerthella_lenta_CC75D52.CDS.479_CDS.
- 2-Acyl-sn-glycero-3-phosphoglycerol (n-C16:1) + H2O -> Glycerophosphoglycerol + H+ + Hexadecenoate (n-C16:1) in the cytosol. Lysophospholipase L2 (2-acylglycerophosphoglycerol, n-C16:1) (EC 3.1.1.5), encoded by Eggerthella_lenta_CC75D52.CDS.3120_CDS or Eggerthella_lenta_CC75D52.CDS.3120 or Eggerthella_lenta_CC75D52.CDS.479 or Eggerthella_lenta_CC75D52.CDS.479_CDS.
- 2-Acyl-sn-glycero-3-phosphoglycerol (n-C18:0) + H2O -> Glycerophosphoglycerol + H+ + octadecanoate (n-C18:0) in the cytosol. Lysophospholipase L2 (2-acylglycerophosphoglycerol, n-C18:0) (EC 3.1.1.5), encoded by Eggerthella_lenta_CC75D52.CDS.479_CDS or Eggerthella_lenta_CC75D52.CDS.479 or Eggerthella_lenta_CC75D52.CDS.3120 or Eggerthella_lenta_CC75D52.CDS.3120_CDS.
- 2-Acyl-sn-glycero-3-phosphoglycerol (n-C18:1) + H2O -> Glycerophosphoglycerol + H+ + octadecenoate (n-C18:1) in the cytosol. Lysophospholipase L2 (2-acylglycerophosphoglycerol, n-C18:1) (EC 3.1.1.5), encoded by Eggerthella_lenta_CC75D52.CDS.479_CDS or Eggerthella_lenta_CC75D52.CDS.3120 or Eggerthella_lenta_CC75D52.CDS.3120_CDS or Eggerthella_lenta_CC75D52.CDS.479.
- N-methylethanolaminium phosphate(1-) + CTP + H+ <-> CDP-N-methylethanolamine + Diphosphate in the cytosol. CTP:N-methylethanolamine-phosphate cytidylyltransferase, encoded by Eggerthella_lenta_CC75D52.CDS.1494_CDS or Eggerthella_lenta_CC75D52.CDS.1494 or Eggerthella_lenta_CC75D52.CDS.2900_CDS or Eggerthella_lenta_CC75D52.CDS.2900.
- CTP + O-phosphonatoethanaminium(1-) + H+ -> CDP-ethanolamine(1-) + Diphosphate in the cytosol. Phosphoethanolamine Cytidyltransferase (EC 2.7.7.14), encoded by Eggerthella_lenta_CC75D52.CDS.2086 or Eggerthella_lenta_CC75D52.CDS.2086_CDS.
- 1-alkyl 2-acylglycerol + CDP-ethanolamine(1-) + H+ -> 1-alkyl 2-acylglycerol 3-phosphoethanolamine + CMP + H2O in the cytosol. Alkyl Acylglycerol Phosphoethanolamine Transferase, encoded by Eggerthella_lenta_CC75D52.CDS.1767_CDS or Eggerthella_lenta_CC75D52.CDS.1767.